Lipoprotein biosynthesis (N-acyl transfer) in Altererythrobacter ishigakiensis

Class: Protein modification. Proteins placed by automatic annotation (unreviewed entries).

Member: apolipoprotein N-acyltransferase (EC 2.3.1.269). Genes: lnt (JN10_0035, A0A562US19)
  N-terminal S-1,2-diacyl-sn-glyceryl-L-cysteinyl-[lipoprotein] + a glycerophospholipid = N-acyl-S-1,2-diacyl-sn-glyceryl-L-cysteinyl-[lipoprotein] + a 2-acyl-sn-glycero-3-phospholipid + H(+) [RHEA:48228]
